Oxalate degradation in Mycolicibacterium rutilum

Class: Metabolic intermediate degradation. Proteins placed by automatic annotation (unreviewed entries).

Sub-pathway: CO(2) and formate from oxalate
Step 1 of 2: formyl-CoA transferase (EC 2.8.3.16). Genes: frc (SAMN04489835_1245, A0A1H6J676)
  formyl-CoA + oxalate = oxalyl-CoA + formate [RHEA:16545]
